Pathway: Novobiocin biosynthesis - Nocardia asteroides
KEGG pathway nad00401
Organism: Nocardia asteroides (Prokaryotes > Bacteria > Actinomycetota > Nocardia)
Projected from a reference pathway through KEGG orthologs, so not all of it need apply to this organism.
Class: Metabolism > Biosynthesis of other secondary metabolites

[Reactions]
* L-Tyrosine <=> 3-(4-Hydroxyphenyl)pyruvate. L-Tyrosine + 2-Oxoglutarate <=> 3-(4-Hydroxyphenyl)pyruvate + L-Glutamate (R00734, EC 2.6.1.9). Catalysed by histidinol-phosphate aminotransferase: pat_1 (NCTC11293_00423), hisC_1 (NCTC11293_00566), pat_2 (NCTC11293_00972), hisC_2 (NCTC11293_02596), hisC_3 (NCTC11293_02914).
* Prephenate => 3-(4-Hydroxyphenyl)pyruvate. Prephenate + NAD+ <=> 3-(4-Hydroxyphenyl)pyruvate + CO2 + NADH + H+ (R01728, EC 1.3.1.12). Catalysed by prephenate dehydrogenase: tyrC (NCTC11293_00986).
